Organism: Nothocercus nigrocapillus. Proteins placed by automatic annotation (unreviewed entries).

Sub-pathway: alpha-D-mannose 1-phosphate from D-fructose 6-phosphate
Step 1 of 2: mannose-6-phosphate isomerase (EC 5.3.1.8). Genes: Mpi (NOTNIG_R04351, A0A851SU16)
  D-mannose 6-phosphate = D-fructose 6-phosphate [RHEA:12356]
Step 2 of 2: phosphomannomutase (EC 5.4.2.8). Genes: Pmm2 (NOTNIG_R07093, A0A851TLJ1), Pmm1 (NOTNIG_R05569, A0A851TNP7)
  alpha-D-mannose 1-phosphate = D-mannose 6-phosphate [RHEA:11140]

Pathway: GDP-alpha-D-mannose biosynthesis (nucleotide-sugar biosynthesis) in Nothocercus nigrocapillus.
